# Starch and sucrose metabolism - Polaribacter vadi
KEGG pathway pob00500
Organism: Polaribacter vadi (Prokaryotes > Bacteria > Bacteroidota > Polaribacter)
Projected from a reference pathway through KEGG orthologs, so not all of it need apply to this organism.
Class: Metabolism > Carbohydrate metabolism

Glycogen biosynthesis, glucose-1P => glycogen/starch (module M00854, complete in this genome):
Step 1: D-Glucose 1-phosphate => UDP-glucose. Reaction R00289. No gene is listed for this step.
Step 2: UDP-glucose => Amylose. Reaction R00292. No gene is listed for this step.
Step 3: From the substrate of step 1: D-Glucose 1-phosphate => ADP-glucose. ATP + D-Glucose 1-phosphate <=> Diphosphate + ADP-glucose (R00948, EC 2.7.7.27). Catalysed by glucose-1-phosphate adenylyltransferase: LPB03_07515.
Step 4: ADP-glucose => Amylose. ADP-glucose + Amylose <=> ADP + Amylose (R02421, EC 2.4.1.21). Catalysed by starch synthase: LPB03_11645.
Step 5: Amylose <=> Starch (R02110, EC 2.4.1.18). Catalysed by 1,4-alpha-glucan branching enzyme: LPB03_03440, LPB03_07525.

Further reactions:
* D-Glucose 1-phosphate <=> D-Glucose 6-phosphate (R08639, EC 5.4.2.2). Catalysed by phosphoglucomutase: LPB03_16060.
* D-Glucose 1-phosphate => CDP-glucose. CTP + D-Glucose 1-phosphate <=> Diphosphate + CDP-glucose (R00956, EC 2.7.7.33). Catalysed by glucose-1-phosphate cytidylyltransferase: LPB03_08705.
* beta-D-Glucose 1-phosphate <=> D-Glucose 6-phosphate (R11310, EC 5.4.2.6). Catalysed by beta-phosphoglucomutase: LPB03_00365.
* D-Glucose 6-phosphate <=> D-Fructose 6-phosphate (R00771, EC 5.3.1.9). Catalysed by glucose-6-phosphate isomerase: LPB03_12325.
* D-Glucose 1-phosphate + ADP-glucose => alpha-Maltose 1-phosphate. ADP-glucose + D-Glucose 1-phosphate <=> ADP + alpha-Maltose 1-phosphate (R11530, EC 2.4.1.342). Catalysed by alpha-maltose-1-phosphate synthase: LPB03_07510.
* alpha-Maltose 1-phosphate => Amylose. alpha-Maltose 1-phosphate + Amylose(n) <=> Orthophosphate + Amylose(n+2) (R09994, EC 2.4.99.16). Catalysed by starch synthase (maltosyl-transferring): LPB03_07520.
* Cellobiose => D-Glucose. Cellobiose + H2O <=> 2 D-Glucose (R00306, EC 3.2.1.21). Catalysed by beta-glucosidase: LPB03_00465, LPB03_04955, LPB03_10190, LPB03_13795; beta-glucosidase: LPB03_10185.
* Cellulose => Cellodextrin. Cellulose + H2O <=> Cellulose + Cellodextrin (R11307, EC 3.2.1.4). Catalysed by endoglucanase: LPB03_05815, LPB03_10165.
* Cellodextrin => Cellobiose + D-Glucose. Cellodextrin + (n-2) H2O <=> (n-2) D-Glucose + Cellobiose (R02887, EC 3.2.1.21). Catalysed by beta-glucosidase: LPB03_00465, LPB03_04955, LPB03_10190, LPB03_13795; beta-glucosidase: LPB03_10185.
* Cellodextrin <=> Cellobiose (R11308, EC 3.2.1.4). Catalysed by endoglucanase: LPB03_05815, LPB03_10165.
* Starch => D-Glucose. Starch + H2O <=> D-Glucose + Starch (R01790, EC 3.2.1.3). Catalysed by glucan 1,4-alpha-glucosidase: LPB03_00400.
* Starch <=> Dextrin + Maltose (R02112, EC 3.2.1.1). Catalysed by alpha-amylase: LPB03_00395.
* Maltose => D-Glucose. Maltose + H2O <=> 2 D-Glucose (R00028, EC 3.2.1.20). Catalysed by alpha-glucosidase: LPB03_07530.
* Maltose => D-Glucose + beta-D-Glucose 1-phosphate. Maltose + Orthophosphate <=> D-Glucose + beta-D-Glucose 1-phosphate (R01555, EC 2.4.1.8). Catalysed by maltose phosphorylase: LPB03_00370.
* Dextrin => D-Glucose. Dextrin + H2O <=> D-Glucose + Dextrin (R01791, EC 3.2.1.3). Catalysed by glucan 1,4-alpha-glucosidase: LPB03_00400.
* Maltodextrin => Maltose. Maltodextrin + H2O <=> Maltose (R11262, EC 3.2.1.1). Catalysed by alpha-amylase: LPB03_00395.
* Sucrose 6'-phosphate => Sucrose. Sucrose 6'-phosphate + H2O <=> Sucrose + Orthophosphate (R00805, EC 3.1.3.24). Catalysed by sucrose-6-phosphatase: LPB03_05965.
* Sucrose => D-Glucose + D-Fructose. Sucrose + H2O <=> D-Fructose + D-Glucose (R00801, EC 3.2.1.20). Catalysed by alpha-glucosidase: LPB03_07530.
* D-Fructose => D-Fructose 6-phosphate. ATP + D-Fructose <=> ADP + D-Fructose 6-phosphate (R00760, EC 2.7.1.4). Catalysed by fructokinase: LPB03_02965, LPB03_05055, LPB03_05955.
* 1,3-beta-D-Glucan => D-Glucose. 1,3-beta-D-Glucan + H2O <=> D-Glucose + 1,3-beta-D-Glucan (R00308, EC 3.2.1.58). Catalysed by glucan 1,3-beta-glucosidase: LPB03_00485.
* beta-D-Glucoside => D-Glucose. beta-D-Glucoside + H2O <=> D-Glucose + ROH (R03527, EC 3.2.1.21). Catalysed by beta-glucosidase: LPB03_00465, LPB03_04955, LPB03_10190, LPB03_13795; beta-glucosidase: LPB03_10185.

Modules complete in this genome:
* Glycogen biosynthesis, glucose-1P => glycogen/starch (M00854)
